Organism: Spirodela polyrhiza
Source: MapMan bin assignment (MapMan store resource 545)

Genes assigned to this bin (2):
- yp_004769622.1
- spipo0g0185400

MapMan bin: RNA biosynthesis > organelle machinery > RNA polymerase activities > plastid-encoded RNA polymerase (PEP) complex > core components > core component RpoB
Identifier: 15.6.1.2.1.2
Parent bin: RNA biosynthesis > organelle machinery > RNA polymerase activities > plastid-encoded RNA polymerase (PEP) complex > core components
